# Cytoskeleton organisation > plastid movement > actin stability co-factor (PMIR)

Organism: Triticum turgidum
Source: MapMan bin assignment (PLAZA 5.0)

Genes assigned to this bin (2):
- TRITD3Av1G166770
- TRITD3Bv1G145060

Identifier: 20.5.5
Parent bin: Cytoskeleton organisation > plastid movement
